LPS core biosynthesis in Roseovarius azorensis

Class: Bacterial outer membrane biogenesis. Proteins placed by automatic annotation (unreviewed entries).

Member: lipid IVA 3-deoxy-D-manno-octulosonic acid transferase (EC 2.4.99.12). Genes: SAMN05443999_103296 (A0A1H7MGN8), SAMN05443999_104282 (A0A1H7P158)
  lipid IVA (E. coli) + CMP-3-deoxy-beta-D-manno-octulosonate = alpha-Kdo-(2->6)-lipid IVA (E. coli) + CMP + H(+) [RHEA:28066]
